Pathway: Homologous recombination - Paenibacillus albicereus
KEGG pathway palr03440
Organism: Paenibacillus albicereus (Prokaryotes > Bacteria > Bacilli > Paenibacillus)
The steps and any description are KEGG's general ones. This genome's genes are matched to them by orthology.
Class: Genetic Information Processing > Replication and repair

Homologous recombination (HR) is essential for the accurate repair of DNA double-strand breaks (DSBs), potentially lethal lesions. HR takes place in the late S-G2 phase of the cell cycle and involves the generation of a single-stranded region of DNA, followed by strand invasion, formation of a Holliday junction, DNA synthesis using the intact strand as a template, branch migration and resolution. It is investigated that RecA/Rad51 family proteins play a central role. The breast cancer susceptibility protein Brca2 and the RecQ helicase BLM (Bloom syndrome mutated) are tumor suppressors that maintain genome integrity, at least in part, through HR.

## Genes
- recJ (HGI30_15660): single-stranded-DNA-specific exonuclease RecJ [K07462; EC 3.1.-.-]
- ssb (HGI30_22895): single-stranded DNA-binding protein [K03111]
- recF (HGI30_00020): DNA replication/repair protein RecF [K03629]
- recO (HGI30_13880): DNA repair protein RecO [K03584]
- recR (HGI30_01270): recombination protein RecR [K06187]
- recA (HGI30_12055): recombinase RecA [K03553]
- polA (HGI30_07885): DNA polymerase I [K02335; EC 2.7.7.7]
- ruvA (HGI30_15735): Holliday junction branch migration protein RuvA [K03550]
- ruvB (HGI30_15730): Holliday junction branch migration DNA helicase RuvB [K03551; EC 5.6.2.4]
- ruvC (HGI30_15740): crossover junction endodeoxyribonuclease RuvC [K01159; EC 3.1.21.10]
- recG (HGI30_12870): ATP-dependent DNA helicase RecG [K03655; EC 5.6.2.4]
- HGI30_16470: DNA polymerase III subunit alpha [K02337; EC 2.7.7.7]
- HGI30_16565: hypothetical protein [K02337; EC 2.7.7.7]
- HGI30_12220: PolC-type DNA polymerase III [K03763; EC 2.7.7.7]
- dnaN (HGI30_00010): DNA polymerase III subunit beta [K02338; EC 2.7.7.7]
- dnaX (HGI30_01260): DNA polymerase III subunit gamma/tau [K02343; EC 2.7.7.7]
- holA (HGI30_14200): DNA polymerase III subunit delta [K02340; EC 2.7.7.7]
- holB (HGI30_00100): DNA polymerase III subunit delta' [K02341; EC 2.7.7.7]
- priA (HGI30_12950): primosomal protein N' [K04066; EC 5.6.2.4]
